Acyl-CoA synthetase pathway

Organism: Jatropha curcas
Source: Plant Reactome R-JCU-1119623

Inferred computationally, by protein orthology, from the curated rice pathway; names of forms and residue numbers follow that pathway's proteins.

Part of: Fatty acid and lipid metabolism

Steps:

Step 1. a fatty acid+coenzyme A+ATP->a fatty acyl CoA+diphosphate+AMP
Equation: a fatty acid + CoA-SH + ATP => FACoA + PPi + AMP
Location: cytosol
Catalyst: JcCB0182811.10, long-chain fatty acid-CoA ligase activity (EC 6.2.1.3)
Where:
  a fatty acid = fatty acid
  CoA-SH = coenzyme A(4-)
  FACoA = fatty acyl-CoA(4-)

Participating genes (1): JcCB0182811.10